Organism: Neolewinella aurantiaca. Proteins placed by automatic annotation (unreviewed entries).

Sub-pathway: GMP from XMP (L-Gln route)
Step 1 of 1: GMP synthase (glutamine-hydrolyzing) (EC 6.3.5.2). Genes: guaA (FUA23_01590, A0A5C7FJH1)
  XMP + L-glutamine + ATP + H2O = GMP + L-glutamate + AMP + diphosphate + 2 H(+) [RHEA:11680]

Pathway: GMP biosynthesis (purine metabolism) in Neolewinella aurantiaca.
